Hydrogen sulfide biosynthesis in Prauserella marina

Class: Sulfur metabolism. Proteins placed by automatic annotation (unreviewed entries).

Sub-pathway: sulfite from sulfate
Step 1 of 3: sulfate adenylyltransferase (EC 2.7.7.4); adenylyl-sulfate kinase (EC 2.7.1.25). Genes: cysC (SAMN05421630_104424, A0A222VW65)
  sulfate + ATP + H(+) = adenosine 5'-phosphosulfate + diphosphate [RHEA:18133]
  adenosine 5'-phosphosulfate + ATP = 3'-phosphoadenylyl sulfate + ADP + H(+) [RHEA:24152]
